L-homocysteine biosynthesis in Pseudacidovorax intermedius

Class: Amino-acid biosynthesis. Proteins placed by automatic annotation (unreviewed entries).

Sub-pathway: L-homocysteine from S-adenosyl-L-homocysteine
Step 1 of 1: adenosylhomocysteinase (EC 3.13.2.1). Genes: ahcY (NS331_02320, A0A147HBK9), ahcY (DFR41_102175, A0A370FIZ3)
  S-adenosyl-L-homocysteine + H2O = L-homocysteine + adenosine [RHEA:21708]
